AGORA2 Gemella haemolysans M341: CoA synthesis
Organism: Gemella haemolysans M341
10 reactions and 12 genes.
Reactions are grouped by the subsystem they have in other AGORA2 strains.

- 2-Dehydropantoate <-> 3-methyl-2-oxobutanoate + formaldehyde in the cytoplasm. 2 dehydropantoate formaldehyde lyase 3 methyl 2 oxobutanoate forming, encoded by HMPREF0428_RS00680.
- apoprotein + CoA -> acyl carrier protein + H+ + adenosine 3,5-bismonophosphate(4-) in the cytoplasm. acyl-carrier protein synthase (EC 2.7.8.7), encoded by HMPREF0428_RS00500 or HMPREF0428_RS03330 or WP_003146681.1.
- 2-Dehydropantoate + H+ + NADPH -> NADP+ + (R)-Pantoate in the cytoplasm. 2-dehydropantoate 2-reductase (EC 1.1.1.169), encoded by 562981.3.772.peg.
- ATP + (R)-Pantothenate -> D-4-Phosphopantothenate + ADP + H+ in the cytoplasm. Pantothenate Kinase (EC 2.7.1.33), encoded by 562981.3.1720_9.peg.
- D-4-Phosphopantothenate + ATP + L-cysteine -> N-((R)-4-Phosphopantothenoyl)-L-cysteine + AMP + H+ + Diphosphate in the cytoplasm. Phosphopantothenate-Cysteine Ligase (EC 6.3.2.-, 6.3.2.5), encoded by HMPREF0428_RS09740 or HMPREF0428_RS09735.
- N-((R)-4-Phosphopantothenoyl)-L-cysteine + H+ -> CO2 + Pantetheine 4-phosphate in the cytoplasm. Phosphopantothenoylcysteine Decarboxylase (EC 4.1.1.36), encoded by 562981.3.199.peg or 562981.3.200.peg.
- ATP + H+ + Pantetheine 4-phosphate -> Dephospho-CoA + Diphosphate in the cytoplasm. Phosphopantetheine Adenylyltransferase (Ec 2.7.7.3), encoded by 562981.3.529_15.peg.
- ATP + Dephospho-CoA -> ADP + CoA + H+ in the cytoplasm. Dephospho Coenzyme A Kinase (EC 2.7.1.24), encoded by 562981.3.18_12.peg.
- ATP + pantetheine <-> ADP + H+ + Pantetheine 4-phosphate in the cytoplasm. ATP:Pantothenate 4-Phosphotransferase (EC 2.7.1.33), encoded by 562981.3.1720_9.peg.
- D-4-Phosphopantothenate + CTP + L-cysteine -> N-((R)-4-Phosphopantothenoyl)-L-cysteine + CMP + H+ + Diphosphate in the cytoplasm. (R)-4-Phosphopantothenate:L-Cysteine Ligase Ec:6.3.2.5, encoded by 562981.3.199.peg or 562981.3.200.peg.